Organism: Tarenaya hassleriana
Source: MapMan bin assignment (PLAZA 5.0)

Genes assigned to this bin (1):
- THA.LOC104808621

MapMan bin: Secondary metabolism > terpenoids > terpene biosynthesis > isopentenyl phosphate kinase
Identifier: 9.1.4.1
Parent bin: Secondary metabolism > terpenoids > terpene biosynthesis
